159836.3 (emmamglass/ProbioticsAndWomensHealth): Vitamin B6 metabolism
Organism: Megasphaera hominis
12 reactions and 12 genes.
The model file names no subsystems; reactions are grouped by the subsystem or pathway that their identifiers have in BiGG, VMH, KEGG or MetaCyc, so a group may be only a fragment of its pathway.
Gene identifiers with a prefix, such as mhw:ACT01_12865, appear to be sequence matches in KEGG and can belong to other species.

reaction | equation | compartment | EC | gene rule | PMID
rxn38692_c: 2.7.1.35 (Plastidal) | Pyridoxol + ATP <-> Pyridoxine phosphate + ADP + H+ | cytosol | 2.7.1.-, 2.7.1.35 | mhw:ACT01_12865 or mhw:ACT01_03850 or afn:Acfer_0794 or mhw:ACT01_09940 | -
rxn38693_c: 1.4.3.5 (Plastidal) | O2 + Pyridoxine phosphate -> Pyridoxal phosphate + H2O2 | cytosol | 1.4.3.5 | metz:METMT2_0748 | -
rxn38691_c: Rxnbwi-11.D | Pyridoxal + ATP <-> Pyridoxal phosphate + ADP + H+ | cytosol | 2.7.1.35 | mhw:ACT01_12865 or mhw:ACT01_03850 or afn:Acfer_0794 or mhw:ACT01_09940 | -
rxn38694_c: 2.7.1.35 (Plastidal) | PM + ATP <-> Pyridoxamine phosphate + ADP + H+ | cytosol | 2.7.1.35 | mhw:ACT01_12865 or mhw:ACT01_03850 or afn:Acfer_0794 or mhw:ACT01_09940 | -
rxn31960_c: 1.4.3.5 (Plastidal) | H2O + O2 + Pyridoxamine phosphate -> NH3 + Pyridoxal phosphate + H2O2 | cytosol | 1.4.3.5 | metz:METMT2_0748 | -
rxn03446_c: O-Phospho-4-hydroxy-L-threonine phospho-lyase (adding water) | 4-(Phosphonooxy)-threonine + H2O -> 4-Hydroxy-L-threonine + Phosphate | cytosol | 4.2.3.1 | mhw:ACT01_09505 | -
rxn03445_c: O-Phospho-4-hydroxy-L-threonine:2-oxoglutarate aminotransferase | 4-(Phosphonooxy)-threonine + 2-Oxoglutarate <-> 2-Oxo-3-hydroxy-4-phosphobutanoate + L-Glutamate | cytosol | 2.6.1.52 | med:MELS_0903 | -
rxn03951_c: NAD-dependent threonine 4-phosphate dehydrogenase | NAD + 4-(Phosphonooxy)-threonine <-> 2-Amino-3-oxo-4-phosphonooxybutyrate + NADH + H+ | cytosol | 1.1.1.262 | sted:SPTER_01350 or bhz:ACR54_02923 or rhj:HZY79_12550 | -
rxn05116_c: rxn05116 | H+ + 2-Amino-3-oxo-4-phosphonooxybutyrate -> 3-Amino-2-oxopropyl phosphate + CO2 | cytosol | - | sted:SPTER_01350 or bhz:ACR54_02923 or rhj:HZY79_12550 | -
rxn01252_c: Pyridoxine:oxygen oxidoreductase (deaminating) | O2 + Pyridoxol -> H2O2 + Pyridoxal | cytosol | 1.1.3.12, 1.4.3.5 | metz:METMT2_0748 | -
rxn38275_c: PYRIDOXINE-4-DEHYDROGENASE-RXN | NADP + Pyridoxol <-> NADPH + H+ + Pyridoxal | cytosol | 1.1.1.65 | aca:ACP_2521 or bur:Bcep18194_B2855 | -
rxn01251_c: Pyridoxamine:oxygen oxidoreductase (deaminating) | PM + H2O + O2 -> NH3 + H2O2 + Pyridoxal | cytosol | 1.4.3.5 | metz:METMT2_0748 | -